A KEGG organism pathway
Organism: Saccharolobus sp. A20 (Prokaryotes > Archaea > Thermoproteota > Saccharolobus)
Projected from a reference pathway through KEGG orthologs, so not all of it need apply to this organism.

[Interactions and regulation (reference wiring, genes placed by orthology)]
* BFU36_03075 [MMAB]/BFU36_03955 [MMAB] activates Cob(II)alamin by binding.
* Cobamide coenzyme binds BFU36_10145 [MMAA].

[Genes]
* BFU36_03075: ATP:cob(I)alamin adenosyltransferase [K00798; EC 2.5.1.17]
* BFU36_03955: ATP:cob(I)alamin adenosyltransferase [K00798; EC 2.5.1.17]
* BFU36_10145: GTPase [K07588; EC 3.6.5.-]

This pathway is Cobalamin transport and metabolism - Saccharolobus sp. A20.
KEGG pathway sula04980
Class: Organismal Systems > Digestive system
